Organism: Malus domestica
Source: MdomesticaCyc enzyme list, placed on PMN pathways by enzyme name (computationally predicted pathway/genome database)

Steps:
1. dioxygen + H2O + putrescine => ammonium + hydrogen peroxide + 4-aminobutanal (EC 1.4.3.10)
   enzyme: putrescine oxidase, encoded by MD13G1191800, MD16G1192100
2. 4-aminobutanal <=> 1-pyrroline + H2O (EC 2.6.1.82; spontaneous)
3. 4-aminobutanal + NAD+ + H2O => 4-aminobutanoate + NADH + 2 H+ (EC 1.2.1.19)
   no enzyme is linked to this step in the database
   follows step 1

Genes (2): MD13G1191800, MD16G1192100

This is the pathway putrescine degradation IV

Identifier: PWY-2
Pathway class: Putrescine Degradation
Evidence in the reference record: experimental
References: PMID 9681017

Summary (from the reference record of this pathway):
General Backround Polyamines (the most common of which are putrescine, spermidine and spermine), a group of positively charged small molecules present in virtually in all living organisms, have been implicated in many biological processes, including binding to nucleic acids, stabilizing membranes, and stimulating several enzymes [PMID 3157043, 4873311, 1409623, 2185470]. Although polyamines are clearly necessary for optimal cell growth, a surplus of polyamines can cause inhibition of growth and protein synthesis [PMID 8223591], and thus a balance is desired between the production and breakdown of polyamines About This Pathway The unique feature of this pathway is the enzyme catalyzing the first step, a H2O2-generating copper-containing amine oxidase that acts upon putrescine.
